Galactose metabolism in Neurospora crassa OR74A

Class: Carbohydrate metabolism. Proteins placed by automatic annotation (unreviewed entries).

Member: galactokinase (EC 2.7.1.6). Genes: NCU08687 (Q7S869)
  alpha-D-galactose + ATP = alpha-D-galactose 1-phosphate + ADP + H(+) [RHEA:13553]
Member: UDP-glucose 4-epimerase (EC 5.1.3.2). Genes: NCU04442 (Q7RZ32)
  UDP-alpha-D-glucose = UDP-alpha-D-galactose [RHEA:22168]
